# Two-component system - Methanolobus sediminis
KEGG pathway mseb02020
Organism: Methanolobus sediminis (Prokaryotes > Archaea > Methanobacteriota > Methanolobus)
Projected from a reference pathway through KEGG orthologs, so not all of it need apply to this organism.
Class: Environmental Information Processing > Signal transduction

Interactions and regulation (reference wiring, genes placed by orthology):
Key: -> activation, -| inhibition, => induced expression, =| repressed expression, --- binding, -+- dissociation, ..> indirect effect, -/- lost interaction, ... state change.
the complex of RE474_10365 [cheA] + RE474_01795 [mcp] group (RE474_01795 [mcp], RE474_02205 [mcp], RE474_04585 [mcp], RE474_13250 [mcp]) + RE474_01790 [cheW]/RE474_02215 [cheW]/RE474_12705 [cheW] -> RE474_10375 [cheY]; RE474_10370 [cheB] (phosphorylation)
RE474_10370 [cheB] -| RE474_01795 [mcp] group (demethylation)
RE474_02220 [cheR]/RE474_10350 [cheR] -> RE474_01795 [mcp] group (methylation)

Genes:
RE474_07105: alkaline phosphatase [K01077; EC 3.1.3.1]
RE474_05480: PstS family phosphate ABC transporter substrate-binding protein [K02040]
RE474_12640: substrate-binding domain-containing protein [K02040]
RE474_01120: archaellin/type IV pilin N-terminal domain-containing protein [K07325]
RE474_01125: archaellin/type IV pilin N-terminal domain-containing protein [K07325]
RE474_01140: archaellin/type IV pilin N-terminal domain-containing protein [K07325]
RE474_01145: archaellin/type IV pilin N-terminal domain-containing protein [K07325]
RE474_02920: archaellin/type IV pilin N-terminal domain-containing protein [K07325]
RE474_11280: archaellin/type IV pilin N-terminal domain-containing protein [K07325]
RE474_09470: ATPase domain-containing protein [K07331]
RE474_00735: ATPase, T2SS/T4P/T4SS family [K07332]
RE474_02840: type II/IV secretion system ATPase subunit [K07332]
RE474_09465: type II/IV secretion system ATPase subunit [K07332]
RE474_11670: type II/IV secretion system ATPase subunit [K07332]
RE474_12655: type II/IV secretion system ATPase subunit [K07332]
RE474_02095: triphosphoribosyl-dephospho-CoA synthase [K05966; EC 2.4.2.52]
RE474_11580: ABC transporter ATP-binding protein [K09697; EC 7.2.2.4]
RE474_03335: P-II family nitrogen regulator [K04751]
RE474_04795: P-II family nitrogen regulator [K04751]
glnA (RE474_04975): type I glutamate--ammonia ligase [K01915; EC 6.3.1.2]
RE474_06305: thiolase domain-containing protein [K00626; EC 2.3.1.9]
RE474_02220: CheR family methyltransferase [K00575; EC 2.1.1.80]
RE474_10350: protein-glutamate O-methyltransferase CheR [K00575; EC 2.1.1.80]
RE474_01795: methyl-accepting chemotaxis protein [K03406]
RE474_02205: methyl-accepting chemotaxis protein [K03406]
RE474_04585: methyl-accepting chemotaxis protein [K03406]
RE474_13250: Cache 3/Cache 2 fusion domain-containing protein [K03406]
RE474_01790: chemotaxis protein CheW [K03408]
RE474_02215: chemotaxis protein CheW [K03408]
RE474_12705: chemotaxis protein CheW [K03408]
RE474_10365: chemotaxis protein CheA [K03407; EC 2.7.13.3]
RE474_10375: response regulator [K03413]
RE474_10370: chemotaxis response regulator protein-glutamate methylesterase [K03412; EC 3.1.1.61, 3.5.1.44]
RE474_05870: cbb3-type cytochrome c oxidase subunit I [K15862; EC 7.1.1.9]
RE474_06540: cytochrome ubiquinol oxidase subunit I [K00425; EC 7.1.1.7]
cydB (RE474_06535): cytochrome d ubiquinol oxidase subunit II [K00426; EC 7.1.1.7]
wecB (RE474_09790): UDP-N-acetylglucosamine 2-epimerase (non-hydrolyzing) [K01791; EC 5.1.3.14]
RE474_01470: nucleotide sugar dehydrogenase [K02472; EC 1.1.1.336]
